# Protein biosynthesis > ribosome biogenesis > large ribosomal subunit (LSU) > LSU proteome > component RPL17

Organism: Brassica napus
Source: MapMan bin assignment (PLAZA 5.0)

Genes assigned to this bin (17):
- A02p14230
- C05p47780
- C06p42850
- C06p38690
- A09p38530
- C04p36730
- A02p34330
- A08p26310
- C07p17780
- A07p33990
- C02p23040
- C05p26150
- C07p21400
- C03p73750
- C06p14560
- A07p11830
- A07p32550

Identifier: 17.1.2.1.17
Parent bin: Protein biosynthesis > ribosome biogenesis > large ribosomal subunit (LSU) > LSU proteome
